A KEGG organism pathway
Organism: Listeria marthii (Prokaryotes > Bacteria > Bacilli > Listeria)
Projected from a reference pathway through KEGG orthologs, so not all of it need apply to this organism.

Reaction sequence 1
Step 1: L-Aspartate => Iminoaspartate. L-Aspartate + Oxygen <=> Iminoaspartate + Hydrogen peroxide (R00481, EC 1.4.3.16). Catalysed by L-aspartate oxidase: nadB (LAX80_009880).
Step 2: Iminoaspartate => Quinolinate. Quinolinate + 2 H2O + Orthophosphate <=> Iminoaspartate + Glycerone phosphate (R04292, EC 2.5.1.72). Catalysed by quinolinate synthase: nadA (LAX80_009890).
Step 3: Quinolinate => Nicotinate D-ribonucleotide. Nicotinate D-ribonucleotide + Diphosphate + CO2 <=> Quinolinate + 5-Phospho-alpha-D-ribose 1-diphosphate (R03348, EC 2.4.2.19). Catalysed by nicotinate-nucleotide pyrophosphorylase (carboxylating): nadC (LAX80_009885).
Step 4: Nicotinate D-ribonucleotide <=> Deamino-NAD+. ATP + Nicotinate D-ribonucleotide <=> Diphosphate + Deamino-NAD+ (R03005, EC 2.7.7.18). Catalysed by nicotinate-nucleotide adenylyltransferase: LAX80_007100.
Step 5: Deamino-NAD+ => NAD+. ATP + Deamino-NAD+ + Ammonia <=> AMP + Diphosphate + NAD+ (R00189, EC 6.3.1.5). Catalysed by NAD+ synthase: nadE (LAX80_005030).

Further reactions
- Succinate semialdehyde => Succinate. Succinate semialdehyde + NAD+ + H2O <=> Succinate + NADH + H+ (R00713, EC 1.2.1.16). Catalysed by succinate-semialdehyde dehydrogenase / glutarate-semialdehyde dehydrogenase: LAX80_004180.
- Succinate semialdehyde => Succinate. Succinate semialdehyde + NADP+ + H2O <=> Succinate + NADPH + H+ (R00714, EC 1.2.1.16, 1.2.1.79). Catalysed by succinate-semialdehyde dehydrogenase / glutarate-semialdehyde dehydrogenase: LAX80_004180.
- Nicotinate D-ribonucleotide <=> Nicotinate. Nicotinate D-ribonucleotide + Diphosphate + ADP + Orthophosphate <=> Nicotinate + 5-Phospho-alpha-D-ribose 1-diphosphate + ATP + H2O + H+ (R01724, EC 6.3.4.21). Catalysed by nicotinate phosphoribosyltransferase: LAX80_005025.
- Nicotinate D-ribonucleoside <=> Nicotinate. Nicotinate D-ribonucleoside + Orthophosphate <=> Nicotinate + alpha-D-Ribose 1-phosphate + H+ (R02295, EC 2.4.2.1). Catalysed by purine-nucleoside phosphorylase: LAX80_009605; purine-nucleoside phosphorylase: deoD (LAX80_009120).
- Nicotinamide => Nicotinate. Nicotinamide + H2O <=> Nicotinate + Ammonia (R01268, EC 3.5.1.19). Catalysed by nicotinamidase/pyrazinamidase: LAX80_012445.
- Nicotinamide D-ribonucleotide <=> NAD+. ATP + Nicotinamide D-ribonucleotide <=> Diphosphate + NAD+ (R00137, EC 2.7.7.18). Catalysed by nicotinate-nucleotide adenylyltransferase: LAX80_007100.
- NAD+ => NADP+. ATP + NAD+ <=> ADP + NADP+ (R00104, EC 2.7.1.23). Catalysed by NAD+ kinase: LAX80_004470, LAX80_007600.
- NAD+ => Nicotinamide. NAD+ + Histone N6-acetyl-L-lysine + H2O <=> Nicotinamide + Histone-L-lysine + O-Acetyl-ADP-ribose + H+ (R10633, EC 2.3.1.286). Catalysed by NAD-dependent protein deacetylase/lipoamidase: LAX80_013430.
- NAD+ => Nicotinamide. NAD+ + Protein N6-acetyl-L-lysine + H2O <=> Nicotinamide + Protein lysine + O-Acetyl-ADP-ribose + H+ (R10634, EC 2.3.1.286). Catalysed by NAD-dependent protein deacetylase/lipoamidase: LAX80_013430.
- Nicotinamide-beta-riboside <=> Nicotinamide. Nicotinamide-beta-riboside + Orthophosphate <=> Nicotinamide + alpha-D-Ribose 1-phosphate (R02294, EC 2.4.2.1). Catalysed by purine-nucleoside phosphorylase: LAX80_009605; purine-nucleoside phosphorylase: deoD.

This pathway is Nicotinate and nicotinamide metabolism - Listeria marthii.
KEGG pathway lmar00760
Class: Metabolism > Metabolism of cofactors and vitamins

Modules complete in this genome
- NAD biosynthesis, aspartate => quinolinate => NAD (M00115)
